Organism: Amborella trichopoda
Source: MapMan bin assignment (PLAZA 5.0)

Genes assigned to this bin (1):
- ATR0736G006

MapMan bin: Protein modification > glycosylation > N-linked glycosylation > oligosaccharyl transferase (OST) complex > component HAP6
Identifier: 18.1.1.5.6
Parent bin: Protein modification > glycosylation > N-linked glycosylation > oligosaccharyl transferase (OST) complex
